FAD biosynthesis in Paenibacillus selenitireducens

Class: Cofactor biosynthesis. Proteins placed by automatic annotation (unreviewed entries).

Sub-pathway: FAD from FMN
Step 1 of 1: FAD synthase (EC 2.7.7.2); riboflavin kinase (EC 2.7.1.26). Genes: BVG16_14445 (A0A1T2XCM6)
  FMN + ATP + H(+) = FAD + diphosphate [RHEA:17237]
  riboflavin + ATP = FMN + ADP + H(+) [RHEA:14357]
